Redox Metabolism in Sinomonas atrocyanea KCTC 3377
Subsystem of EMBL GEMs Sinomonas atrocyanea KCTC 3377, a genome-scale metabolic model of Sinomonas atrocyanea KCTC 3377. It holds 3 reactions and 5 genes.
The model file names no subsystems; reactions are grouped by the subsystem or pathway that their identifiers have in BiGG, VMH, KEGG or MetaCyc, so a group may be only a fragment of its pathway.

- Formaldehyde + H2O + NAD+ → Formate + 2 H+ + NADH in the cytosol. Aldehyde dehydrogenase  formaldehyde  NAD (EC 1.2.1.46), encoded by WP_066498001.1 or WP_066498420.1 or WP_066500050.1 or WP_066500932.1.
- Mycothiol (reduced) + Bimane → 2 H+ + Bimane conjugated mycothiol (mtb) in the cytosol. BMNMSHS, no gene assigned.
- ATP + L-Cysteine + 1D-myo-inositol 2-deoxy-D-glucopyranoside → AMP + 2 H+ + Diphosphate + Cys-1D-myo-inositol 2-deoxy-D-glucopyranoside in the cytosol. Cys-1D-myo-inositol 2-deoxy-D-glucopyranoside synthase, encoded by WP_066497732.1.

Genes: WP_066498001.1, WP_066498420.1, WP_066500050.1, WP_066500932.1, WP_066497732.1